Novobiocin biosynthesis - Adhaeretor mobilis
KEGG pathway amob00401
Organism: Adhaeretor mobilis (Prokaryotes > Bacteria > Planctomycetota > Adhaeretor)
Projected from a reference pathway through KEGG orthologs, so not all of it need apply to this organism.
Class: Metabolism > Biosynthesis of other secondary metabolites

Reactions
* L-Tyrosine <=> 3-(4-Hydroxyphenyl)pyruvate. L-Tyrosine + 2-Oxoglutarate <=> 3-(4-Hydroxyphenyl)pyruvate + L-Glutamate (R00734, EC 2.6.1.57, 2.6.1.9). Catalysed by histidinol-phosphate aminotransferase: hisC (HG15A2_34200); aromatic-amino-acid transaminase: aspC (HG15A2_44680).
* Novclobiocin 105 => Novclobiocin 104. Novclobiocin 105 + S-Adenosyl-L-methionine <=> Novclobiocin 104 + S-Adenosyl-L-homocysteine (R06774). Catalysed by demethyldecarbamoylnovobiocin O-methyltransferase: novP (HG15A2_31330).
* Demethyldecarbamoylnovobiocin => Decarbamoylnovobiocin. Demethyldecarbamoylnovobiocin + S-Adenosyl-L-methionine <=> Decarbamoylnovobiocin + S-Adenosyl-L-homocysteine (R06771, EC 2.1.1.285). Catalysed by demethyldecarbamoylnovobiocin O-methyltransferase: novP.
* Coumermic acid + dTDP-5-dimethyl-L-lyxose => Coumermycin D. Coumermic acid + 2 dTDP-5-dimethyl-L-lyxose + 2 S-Adenosyl-L-methionine <=> Coumermycin D + 2 dTDP + 2 S-Adenosyl-L-homocysteine (R06767). Catalysed by demethyldecarbamoylnovobiocin O-methyltransferase: novP.
